# Pantothenate and CoA biosynthesis - Brevibacillus gelatini
KEGG pathway bgel00770
Organism: Brevibacillus gelatini (Prokaryotes > Bacteria > Bacilli > Brevibacillus)
The steps and any description are KEGG's general ones. This genome's genes are matched to them by orthology.
Only part of this genome's gene assignments is listed here.
Class: Metabolism > Metabolism of cofactors and vitamins

## Pantothenate biosynthesis, valine/L-aspartate => pantothenate (module M00119, partly present)
(1) L-Valine <=> 3-Methyl-2-oxobutanoic acid. L-Valine + 2-Oxoglutarate <=> 3-Methyl-2-oxobutanoic acid + L-Glutamate (R01214, EC 2.6.1.42). Catalysed by branched-chain amino acid aminotransferase: AAFJ72_06380.
(2) 3-Methyl-2-oxobutanoic acid => 2-Dehydropantoate. 5,10-Methylenetetrahydrofolate + 3-Methyl-2-oxobutanoic acid + H2O <=> Tetrahydrofolate + 2-Dehydropantoate (R01226, EC 2.1.2.11). Catalysed by 3-methyl-2-oxobutanoate hydroxymethyltransferase: panB (AAFJ72_10260).
(3) 2-Dehydropantoate <=> (R)-Pantoate. Reaction R02472.
(4) New starting compound: L-Aspartate => beta-Alanine. L-Aspartate <=> beta-Alanine + CO2 (R00489, EC 4.1.1.11). Catalysed by aspartate 1-decarboxylase: panD (AAFJ72_10270), panD (AAFJ72_11425).
(5) (R)-Pantoate + beta-Alanine => Pantothenate. ATP + (R)-Pantoate + beta-Alanine <=> AMP + Diphosphate + Pantothenate (R02473, EC 6.3.2.1). Catalysed by pantoate--beta-alanine ligase: panC (AAFJ72_10265).

## Further reactions
  Pantetheine 4'-phosphate <=> Dephospho-CoA. ATP + Pantetheine 4'-phosphate <=> Diphosphate + Dephospho-CoA (R03035, EC 2.7.7.3). Catalysed by pantetheine-phosphate adenylyltransferase: coaD (AAFJ72_13130).
  Pantothenate => D-4'-Phosphopantothenate. ATP + Pantothenate <=> ADP + D-4'-Phosphopantothenate (R03018, EC 2.7.1.33). Catalysed by type I pantothenate kinase: coaA (AAFJ72_05465).
  CoA + Apo-[acyl-carrier protein] => Acyl-carrier protein + Adenosine 3',5'-bisphosphate. CoA + Apo-[acyl-carrier protein] <=> Adenosine 3',5'-bisphosphate + Acyl-carrier protein (R01625, EC 2.7.8.7). Catalysed by holo-[acyl-carrier protein] synthase: acpS (AAFJ72_02475).
  Pyruvate => (S)-2-Acetolactate. (S)-2-Acetolactate + CO2 <=> 2 Pyruvate (R00226, EC 2.2.1.6). Catalysed by acetolactate synthase I/III small subunit: ilvN (AAFJ72_06520).
  (S)-2-Acetolactate => (R)-2,3-Dihydroxy-3-methylbutanoate. (R)-2,3-Dihydroxy-3-methylbutanoate + NADP+ <=> (S)-2-Acetolactate + NADPH + H+ (R04439, EC 1.1.1.86). Catalysed by ketol-acid reductoisomerase: ilvC (AAFJ72_06525).
  (R)-2,3-Dihydroxy-3-methylbutanoate => 3-Methyl-2-oxobutanoic acid. (R)-2,3-Dihydroxy-3-methylbutanoate <=> 3-Methyl-2-oxobutanoic acid + H2O (R04441, EC 4.2.1.9). Catalysed by dihydroxy-acid dehydratase: ilvD (AAFJ72_16025).
  5,6-Dihydrouracil <=> Uracil. 5,6-Dihydrouracil + NAD+ <=> Uracil + NADH + H+ (R00977, EC 1.3.1.1). Catalysed by dihydropyrimidine dehydrogenase (NAD+) subunit PreA: preA (AAFJ72_11940).
  5,6-Dihydrouracil => 3-Ureidopropionate. 5,6-Dihydrouracil + H2O <=> 3-Ureidopropionate (R02269, EC 3.5.2.2). Catalysed by dihydropyrimidinase: hydA (AAFJ72_11935).
  Pantetheine => Pantetheine 4'-phosphate. ATP + Pantetheine <=> ADP + Pantetheine 4'-phosphate (R02971, EC 2.7.1.33). Catalysed by type I pantothenate kinase: coaA.
  N-((R)-Pantothenoyl)-L-cysteine => (R)-4'-Phosphopantothenoyl-L-cysteine. ATP + N-((R)-Pantothenoyl)-L-cysteine <=> ADP + (R)-4'-Phosphopantothenoyl-L-cysteine (R04391, EC 2.7.1.33). Catalysed by type I pantothenate kinase: coaA.

## Modules complete in this genome
  Valine/isoleucine biosynthesis, pyruvate => valine / 2-oxobutanoate => isoleucine (M00019)
  Coenzyme A biosynthesis, pantothenate => CoA (M00120)
